A KEGG organism pathway
Organism: Yoonia vestfoldensis (Prokaryotes > Bacteria > Alphaproteobacteria > Yoonia)
Projected from a reference pathway through KEGG orthologs, so not all of it need apply to this organism.

Reactions
L-Tyrosine <=> 3-(4-Hydroxyphenyl)pyruvate. L-Tyrosine + 2-Oxoglutarate <=> 3-(4-Hydroxyphenyl)pyruvate + L-Glutamate (R00734, EC 2.6.1.1, 2.6.1.9). Catalysed by aspartate aminotransferase: LOKVESSMR4R_02096; aspartate aminotransferase: tyrB (LOKVESSMR4R_02837); histidinol-phosphate aminotransferase: hisC (LOKVESSMR4R_00453), hisC (LOKVESSMR4R_02646).
Homogentisate => 4-Maleylacetoacetate. Homogentisate + Oxygen <=> 4-Maleylacetoacetate (R02519, EC 1.13.11.5). Catalysed by homogentisate 1,2-dioxygenase: hmgA (LOKVESSMR4R_00432).
4-Fumarylacetoacetate => Acetoacetate + Fumarate. Acetoacetate + Fumarate <=> 4-Fumarylacetoacetate + H2O (R01364, EC 3.7.1.2). Catalysed by fumarylacetoacetase: LOKVESSMR4R_00434.
Tyramine => 4-Hydroxyphenylacetaldehyde. Tyramine + H2O + Oxygen <=> 4-Hydroxyphenylacetaldehyde + Ammonia + Hydrogen peroxide (R02382, EC 1.4.3.4). Catalysed by monoamine oxidase: rebO (LOKVESSMR4R_00966), puo (LOKVESSMR4R_02823).
3-Fumarylpyruvate => Pyruvate + Fumarate. 3-Fumarylpyruvate + H2O <=> Fumarate + Pyruvate (R01085, EC 3.7.1.20). Catalysed by fumarylpyruvate hydrolase: nagK (LOKVESSMR4R_01927).
2,4-Dihydroxyhept-2-enedioate => Succinate semialdehyde. Succinate semialdehyde + Pyruvate <=> 2,4-Dihydroxyhept-2-enedioate (R01647, EC 4.1.2.52). Catalysed by 4-hydroxy-2-oxoheptanedioate aldolase: hpcH (LOKVESSMR4R_01303).
Succinate semialdehyde => Succinate. Succinate semialdehyde + NAD+ + H2O <=> Succinate + NADH + H+ (R00713, EC 1.2.1.16). Catalysed by succinate-semialdehyde dehydrogenase / glutarate-semialdehyde dehydrogenase: araE (LOKVESSMR4R_02292), davD (LOKVESSMR4R_02675), sad (LOKVESSMR4R_03256), araE (LOKVESSMR4R_03939).
Succinate semialdehyde => Succinate. Succinate semialdehyde + NADP+ + H2O <=> Succinate + NADPH + H+ (R00714, EC 1.2.1.16, 1.2.1.79). Catalysed by succinate-semialdehyde dehydrogenase / glutarate-semialdehyde dehydrogenase: araE, davD, sad.
Dopamine => 3,4-Dihydroxyphenylacetaldehyde. Dopamine + H2O + Oxygen <=> 3,4-Dihydroxyphenylacetaldehyde + Ammonia + Hydrogen peroxide (R04300, EC 1.4.3.4). Catalysed by monoamine oxidase: rebO, puo.
3-Methoxytyramine => 3-Methoxy-4-hydroxyphenylacetaldehyde. 3-Methoxytyramine + H2O + Oxygen <=> 3-Methoxy-4-hydroxyphenylacetaldehyde + Hydrogen peroxide + Ammonia (R04890, EC 1.4.3.4). Catalysed by monoamine oxidase: rebO, puo.
L-Noradrenaline => 3,4-Dihydroxymandelaldehyde. L-Noradrenaline + H2O + Oxygen <=> 3,4-Dihydroxymandelaldehyde + Ammonia + Hydrogen peroxide (R02532, EC 1.4.3.4). Catalysed by monoamine oxidase: rebO, puo.
L-Normetanephrine => 3-Methoxy-4-hydroxyphenylglycolaldehyde. L-Normetanephrine + H2O + Oxygen <=> 3-Methoxy-4-hydroxyphenylglycolaldehyde + Ammonia + Hydrogen peroxide (R04893, EC 1.4.3.4). Catalysed by monoamine oxidase: rebO, puo.
L-Adrenaline => 3,4-Dihydroxymandelaldehyde. L-Adrenaline + H2O + Oxygen <=> 3,4-Dihydroxymandelaldehyde + Methylamine + Hydrogen peroxide (R02919, EC 1.4.3.4). Catalysed by monoamine oxidase: rebO, puo.
L-Metanephrine => 3-Methoxy-4-hydroxyphenylglycolaldehyde. L-Metanephrine + H2O + Oxygen <=> 3-Methoxy-4-hydroxyphenylglycolaldehyde + Hydrogen peroxide + Methylamine (R04894, EC 1.4.3.4). Catalysed by monoamine oxidase: rebO, puo.
3,4-Dihydroxyphenylethyleneglycol <=> 3,4-Dihydroxymandelaldehyde. 3,4-Dihydroxyphenylethyleneglycol + NAD+ <=> 3,4-Dihydroxymandelaldehyde + NADH + H+ (R04880, EC 1.1.1.1). Catalysed by S-(hydroxymethyl)glutathione dehydrogenase / alcohol dehydrogenase: flhA (LOKVESSMR4R_02887).

This pathway is Tyrosine metabolism - Yoonia vestfoldensis.
KEGG pathway lvs00350
Class: Metabolism > Amino acid metabolism
